L-proline biosynthesis in Phaeobacter italicus

Class: Amino-acid biosynthesis. Proteins placed by automatic annotation (unreviewed entries).

Sub-pathway: L-glutamate 5-semialdehyde from L-glutamate
Step 1 of 2: glutamate 5-kinase (EC 2.7.2.11). Genes: proB (NIT7321_02200, A0A0H5DID8)
  L-glutamate + ATP = L-glutamyl 5-phosphate + ADP [RHEA:14877]
Step 2 of 2: glutamate-5-semialdehyde dehydrogenase (EC 1.2.1.41). Genes: proA (NIT7321_02201, A0A0H5D2H8)
  L-glutamate 5-semialdehyde + phosphate + NADP(+) = L-glutamyl 5-phosphate + NADPH + H(+) [RHEA:19541]

Sub-pathway: L-proline from L-glutamate 5-semialdehyde
Step 1 of 1: pyrroline-5-carboxylate reductase (EC 1.5.1.2). Genes: proC (NIT7321_02610, A0A0H5DIQ7)
  L-proline + NAD(+) = (S)-1-pyrroline-5-carboxylate + NADH + 2 H(+) [RHEA:14105]
  L-proline + NADP(+) = (S)-1-pyrroline-5-carboxylate + NADPH + 2 H(+) [RHEA:14109]
